MapMan bin: Chromatin organisation > nucleosome remodeling > SWI/SNF chromatin remodeling complexes > BAF-type modules > component AN3/GIF
Species: Cenchrus purpureus
Database: MapMan bin assignment (PLAZA 5.0)
Identifier: 12.4.1.2.1
Parent bin: Chromatin organisation > nucleosome remodeling > SWI/SNF chromatin remodeling complexes > BAF-type modules

Genes assigned to this bin (2):
- GWHGAORA019530
- GWHGAORA051051
